EMBL GEMs Ornithinibacillus californiensis DSM 16628: Transport
Organism: Ornithinibacillus californiensis DSM 16628
83 reactions and 98 genes.
The model file names no subsystems; reactions are grouped by the subsystem or pathway that their identifiers have in BiGG, VMH, KEGG or MetaCyc, so a group may be only a fragment of its pathway.

- H+ [extracellular space] + 2-Phosphoglycolate [extracellular space] <-> 2-Phosphoglycolate [cytosol] + H+ [cytosol]. 2 Phosphoglycolate transport inout via proton symport, no gene assigned.
- 5-Methylthio-D-ribose [extracellular space] + H+ [extracellular space] <-> 5-Methylthio-D-ribose [cytosol] + H+ [cytosol]. 5 Methylthio D ribose transport inout via proton symport, no gene assigned.
- L Arabinitol [extracellular space] <-> L Arabinitol [cytosol]. L arabinitol transport via passive diffusion, no gene assigned.
- ATP [cytosol] + H2O [cytosol] + R Acetoin [extracellular space] -> ADP [cytosol] + H+ [cytosol] + Phosphate [cytosol] + R Acetoin [cytosol]. Acetoin transport via ABC system, no gene assigned.
- Adenosine [extracellular space] + H+ [extracellular space] -> Adenosine [cytosol] + H+ [cytosol]. Adenosine transport in via proton symport, encoded by WP_047982867.1.
- ATP [cytosol] + H2O [cytosol] + L-Arabinose [extracellular space] -> ADP [cytosol] + L-Arabinose [cytosol] + H+ [cytosol] + Phosphate [cytosol]. L-arabinose transport via ABC system (EC 3.6.3.17), encoded by WP_047984454.1 and WP_047984455.1 and WP_047985173.1.
- Phosphoenolpyruvate [cytosol] + Arbutin [extracellular space] -> Arbutin 6-phosphate [cytosol] + Pyruvate [cytosol]. Arbutin transport via PEPPyr PTS, no gene assigned.
- L-Aspartate [extracellular space] + H+ [extracellular space] <-> L-Aspartate [cytosol] + H+ [cytosol]. L aspartate reversible transport via proton symport, encoded by WP_047984241.1.
- ATP [cytosol] + Calcium [cytosol] + H2O [cytosol] -> ADP [cytosol] + H+ [cytosol] + Phosphate [cytosol] + Calcium [extracellular space]. Calcium efflux  via ABC system (EC 3.6.3, 3.6.3.8), encoded by WP_047984938.1.
- ATP [cytosol] + Cadmium [cytosol] + H2O [cytosol] -> ADP [cytosol] + H+ [cytosol] + Phosphate [cytosol] + Cadmium [extracellular space]. Cadmium transport out via ABC system (EC 3.6.3.46), encoded by WP_047984719.1.
- Cadmium [cytosol] + H+ [extracellular space] + Potassium [extracellular space] -> H+ [cytosol] + Potassium [cytosol] + Cadmium [extracellular space]. Cadminum transport out via antiport, encoded by WP_047986477.1.
- ATP [cytosol] + H2O [cytosol] + Choline [extracellular space] -> ADP [cytosol] + Choline [cytosol] + H+ [cytosol] + Phosphate [cytosol]. Choline transport via ABC system, encoded by WP_047986394.1 and WP_047986395.1.
- ATP [cytosol] + H2O [cytosol] + Choline sulfate [extracellular space] -> ADP [cytosol] + H+ [cytosol] + Phosphate [cytosol] + Choline sulfate [cytosol]. Choline sulfate transport in via ABC system, no gene assigned.
- Citrate [extracellular space] + H+ [extracellular space] + Nickel [extracellular space] -> Citrate [cytosol] + H+ [cytosol] + Nickel [cytosol]. Citrate transport in via Ni complex, no gene assigned.
- ATP [cytosol] + H2O [cytosol] + Co2+ [extracellular space] -> ADP [cytosol] + Co2+ [cytosol] + H+ [cytosol] + Phosphate [cytosol]. Cobalt transport via ABC system, encoded by WP_047983260.1 and WP_047983261.1 and WP_047983262.1.
- ATP [cytosol] + H2O [cytosol] + L-Carnitine [extracellular space] -> ADP [cytosol] + L-Carnitine [cytosol] + H+ [cytosol] + Phosphate [cytosol]. L-carnitine transport via ABC system, encoded by WP_047986394.1 and WP_047986395.1.
- Cytosine [extracellular space] + H+ [extracellular space] -> Cytosine [cytosol] + H+ [cytosol]. Cytosine transport in via proton symport, encoded by WP_047983221.1 or WP_047986507.1.
- ATP [cytosol] + Cu2+ [cytosol] + H2O [cytosol] -> ADP [cytosol] + H+ [cytosol] + Phosphate [cytosol] + Cu2+ [extracellular space]. Copper export via ATPase (EC 3.6.3.4), encoded by WP_047984063.1 or WP_047984334.1.
- Cytidine [extracellular space] + H+ [extracellular space] -> Cytidine [cytosol] + H+ [cytosol]. Cytidine transport in via proton symport, encoded by WP_047982867.1.
- D-Alanine [extracellular space] + H+ [extracellular space] <-> D-Alanine [cytosol] + H+ [cytosol]. D-alanine transport via proton symport, encoded by WP_047983597.1 or WP_047983855.1 or WP_047984723.1.
- H+ [extracellular space] + Dextrin [extracellular space] -> H+ [cytosol] + Dextrin [cytosol]. Dextrin transport in via proton symport, no gene assigned.
- ATP [cytosol] + H2O [cytosol] + Cys-Gly [extracellular space] -> ADP [cytosol] + Cys-Gly [cytosol] + H+ [cytosol] + Phosphate [cytosol]. Dipeptide transport via ABC system  cgly, encoded by WP_047983771.1 and WP_047983772.1 and WP_047983773.1 and WP_047983774.1.
- H+ [extracellular space] + D-Serine [extracellular space] <-> H+ [cytosol] + D-Serine [cytosol]. D-serine transport via proton symport, encoded by WP_047984723.1.
- Ethanolamine [extracellular space] + H+ [extracellular space] -> Ethanolamine [cytosol] + H+ [cytosol]. Ethanolamine transport inout via proton symport, encoded by WP_047984119.1.
- ATP [cytosol] + H2O [cytosol] + Fe2+ [extracellular space] -> ADP [cytosol] + Fe2+ [cytosol] + H+ [cytosol] + Phosphate [cytosol]. Iron (II) transport via ABC system, encoded by WP_047984030.1.
- ATP [cytosol] + H2O [cytosol] + 2 Citrate [extracellular space] + Fe3+ [extracellular space] -> ADP [cytosol] + 2 Citrate [cytosol] + Fe3+ [cytosol] + H+ [cytosol] + Phosphate [cytosol]. Iron  III  dicitrate transport via ABC system, encoded by WP_047983415.1 and WP_047983416.1 and WP_047983417.1.
- Phosphoenolpyruvate [cytosol] + D-Fructose [extracellular space] -> D-Fructose 1-phosphate [cytosol] + Pyruvate [cytosol]. D-fructose transport via PEP:Pyr PTS, no gene assigned.
- Fumarate [extracellular space] + H+ [extracellular space] <-> Fumarate [cytosol] + H+ [cytosol]. Fumarate reversible transport via symport, encoded by WP_047984241.1.
- Phosphoenolpyruvate [cytosol] + Galactitol [extracellular space] -> Galactitol 1-phosphate [cytosol] + Pyruvate [cytosol]. Galactitol transport via PEP:Pyr PTS, no gene assigned.
- D-Gluconate [extracellular space] + H+ [extracellular space] <-> D-Gluconate [cytosol] + H+ [cytosol]. D-gluconate transport via proton symport, reversible, encoded by WP_047983913.1.
- ATP [cytosol] + H2O [cytosol] + L-Glutamine [extracellular space] -> ADP [cytosol] + L-Glutamine [cytosol] + H+ [cytosol] + Phosphate [cytosol]. L-glutamine transport via ABC system (EC 3.6.3.21), encoded by (WP_047983194.1 and WP_047984718.1 and WP_047985006.1) or (WP_047983591.1 and WP_047986559.1 and WP_047986560.1).
- ATP [cytosol] + H2O [cytosol] + L-Glutamate [extracellular space] -> ADP [cytosol] + L-Glutamate [cytosol] + H+ [cytosol] + Phosphate [cytosol]. L-glutamate transport via ABC system (EC 3.6.3.21), encoded by WP_047985007.1 and WP_047986561.1.
- L-Glutamate [extracellular space] + H+ [extracellular space] <-> L-Glutamate [cytosol] + H+ [cytosol]. L glutamate transport via proton symport  reversible, encoded by WP_047984241.1.
- L-Glutamate [extracellular space] + Sodium [extracellular space] -> L-Glutamate [cytosol] + Sodium [cytosol]. Na+/glutamate symport, encoded by WP_047983839.1 or WP_047984241.1.
- ATP [cytosol] + H2O [cytosol] + Glycine betaine [extracellular space] -> ADP [cytosol] + Glycine betaine [cytosol] + H+ [cytosol] + Phosphate [cytosol]. Glycine betaine transport via ABC system, encoded by (WP_047986394.1 and WP_047986395.1) or (WP_047982919.1 and WP_047986147.1 and WP_047986148.1) or (WP_047986147.1 and WP_047986148.1 and WP_047986149.1).
- Glycine betaine [extracellular space] + H+ [extracellular space] <-> Glycine betaine [cytosol] + H+ [cytosol]. Glycine betaine transport via proton symport, reversible, encoded by WP_047983720.1 or WP_047985855.1.
- ATP [cytosol] + H2O [cytosol] + Glycerol 3-phosphate [extracellular space] -> ADP [cytosol] + Glycerol 3-phosphate [cytosol] + H+ [cytosol] + Phosphate [cytosol]. Sn-Glycerol 3-phosphate transport via ABC system (EC 3.6.3.20), encoded by WP_047984442.1 and WP_047984443.1 and WP_047984533.1 and WP_047986130.1.
- Glycerol [extracellular space] -> Glycerol [cytosol]. Glycerol transport via uniport (facilitated diffusion), encoded by WP_047984213.1.
- H+ [periplasm] + Hexadecanoate (n-C16:0) [periplasm] -> H+ [cytosol] + Hexadecanoate (n-C16:0) [cytosol]. Hexadecanoate transport via proton symport, encoded by WP_047983792.1.
- ATP [cytosol] + H2O [cytosol] + Hexanesulfonate [extracellular space] -> ADP [cytosol] + H+ [cytosol] + Phosphate [cytosol] + Hexanesulfonate [cytosol]. Hexanesulfonate transport via ABC system, encoded by WP_047983644.1 and WP_047983645.1 and WP_084710624.1.
- H+ [extracellular space] + Hydroquinone [extracellular space] <-> H+ [cytosol] + Hydroquinone [cytosol]. Hydroquinone transport inout via proton symport, no gene assigned.
- H+ [extracellular space] + L-Isoleucine [extracellular space] <-> H+ [cytosol] + L-Isoleucine [cytosol]. L isoleucine reversible transport via proton symport, encoded by WP_047984970.1.
- H+ [extracellular space] + Myo-Inositol [extracellular space] <-> H+ [cytosol] + Myo-Inositol [cytosol]. Inositol transport in via proton symport, no gene assigned.
- Potassium [extracellular space] -> Potassium [cytosol]. Potassium transport via uniport (facilitated diffusion), encoded by WP_047983658.1.
- H+ [extracellular space] + L-Leucine [extracellular space] <-> H+ [cytosol] + L-Leucine [cytosol]. L leucine reversible transport via proton symport, encoded by WP_047984970.1.
- L-Lysine [cytosol] + H+ [extracellular space] -> H+ [cytosol] + L-Lysine [extracellular space]. L lysine transport out via proton antiport reversible, encoded by WP_047985642.1.
- L-Lactate [cytosol] + Sodium [cytosol] + 2 H+ [extracellular space] + L-Malate [extracellular space] -> 2 H+ [cytosol] + L-Malate [cytosol] + L-Lactate [extracellular space] + Sodium [extracellular space]. Malate HNa lactate antiporter, encoded by WP_047983516.1.
- H+ [extracellular space] + L-Malate [extracellular space] <-> H+ [cytosol] + L-Malate [cytosol]. L malate reversible transport via proton symport, encoded by WP_047984241.1.
- ATP [cytosol] + H2O [cytosol] + Maltose [extracellular space] -> ADP [cytosol] + H+ [cytosol] + Maltose [cytosol] + Phosphate [cytosol]. Maltose transport via ABC system (EC 3.6.3.19), encoded by WP_047984442.1 and WP_047984443.1 and WP_047984533.1 and WP_047986130.1.
- ATP [cytosol] + H2O [cytosol] + Maltoheptaose [extracellular space] -> ADP [cytosol] + H+ [cytosol] + Maltoheptaose [cytosol] + Phosphate [cytosol]. MALTHPabc, no gene assigned.
- H+ [extracellular space] + D-Mannose 1-phosphate [extracellular space] <-> H+ [cytosol] + D-Mannose 1-phosphate [cytosol]. MAN1P transport inout via proton symport, no gene assigned.
- ATP [cytosol] + H2O [cytosol] + L-Methionine [extracellular space] -> ADP [cytosol] + H+ [cytosol] + L-Methionine [cytosol] + Phosphate [cytosol]. L-methionine transport via ABC system, encoded by (WP_047983697.1 and WP_047983698.1 and WP_047983699.1) or (WP_047985537.1 and WP_047985538.1 and WP_047985539.1).
- ATP [cytosol] + H2O [cytosol] + L Methionine S oxide [extracellular space] -> ADP [cytosol] + H+ [cytosol] + Phosphate [cytosol] + L Methionine S oxide [cytosol]. L methionine S oxide transport via ABC system, encoded by WP_047983697.1 and WP_047983698.1 and WP_047983699.1.
- Magnesium [extracellular space] -> Magnesium [cytosol]. Magnesium transport in/out via permease (no H+), encoded by WP_047985914.1.
- ATP [cytosol] + H2O [cytosol] + Mn2+ [extracellular space] -> ADP [cytosol] + H+ [cytosol] + Mn2+ [cytosol] + Phosphate [cytosol]. Manganese transport via ABC system (EC 3.6.3.35), encoded by WP_053075102.1 or (WP_047983709.1 and WP_047983710.1) or (WP_047984965.1 and WP_047984966.1 and WP_047984967.1 and WP_047984968.1).
- H+ [extracellular space] + Mn2+ [extracellular space] -> H+ [cytosol] + Mn2+ [cytosol]. Manganese transport in via proton symport, encoded by WP_047983340.1.
- ATP [cytosol] + H2O [cytosol] + Methanesulfonate [extracellular space] -> ADP [cytosol] + H+ [cytosol] + Methanesulfonate [cytosol] + Phosphate [cytosol]. Methanesulfonate transport via ABC system, encoded by WP_047983644.1 and WP_047983645.1 and WP_084710624.1.
- Sodium [cytosol] + 2 H+ [extracellular space] -> 2 H+ [cytosol] + Sodium [extracellular space]. Sodium proton antiporter (H:NA is 2), encoded by WP_047984714.1.
- H+ [periplasm] + Ammonium [periplasm] -> H+ [cytosol] + Ammonium [cytosol]. Ammonia ireversible transport (periplasm), encoded by WP_047985901.1.
- H+ [periplasm] + Undecaprenyl diphosphate galactose-rhamnose-mannose-abequose-acetyl [cytosol] -> H+ [cytosol] + Undecaprenyl diphosphate galactose-rhamnose-mannose-abequose-acetyl [periplasm]. O-antigen unit (O5) translocase, no gene assigned.
- Undecaprenyl diphosphate galactose-rhamnose-mannose-abequose-acetyl [periplasm] -> Undecaprenyl diphosphate galactose-rhamnose-mannose-abequose-acetyl [extracellular space]. O-antigen unit (O5) translocase, no gene assigned.
- Phthiocerol dimycocerosate A (Mtb) [cytosol] -> Phthiocerol dimycocerosate A (Mtb) [extracellular space]. Pdima translocase, no gene assigned.
- ATP [cytosol] + H2O [cytosol] + Phosphate [extracellular space] -> ADP [cytosol] + H+ [cytosol] + 2 Phosphate [cytosol]. Phosphate transport via ABC system (EC 3.6.3.27), encoded by WP_047984985.1 or (WP_047985705.1 and WP_047985706.1 and WP_047985707.1 and WP_047985708.1).
- 3 Sodium [extracellular space] + Phosphate [extracellular space] -> 3 Sodium [cytosol] + Phosphate [cytosol]. Phosphate transport in/out via three Na+ symporter, encoded by WP_047984322.1 or WP_047986303.1.
- ATP [cytosol] + H2O [cytosol] + L-Proline [extracellular space] -> ADP [cytosol] + H+ [cytosol] + Phosphate [cytosol] + L-Proline [cytosol]. L-proline transport via ABC system, encoded by (WP_047986394.1 and WP_047986395.1) or (WP_047982919.1 and WP_047986147.1 and WP_047986148.1).
- ATP [cytosol] + H2O [cytosol] + Putrescine [extracellular space] -> ADP [cytosol] + H+ [cytosol] + Phosphate [cytosol] + Putrescine [cytosol]. Putrescine transport via ABC system (EC 3.6.3.31), encoded by WP_047984281.1 and WP_047984469.1 and WP_053075027.1 and WP_053075029.1.
- H+ [extracellular space] + Raffinose [extracellular space] -> H+ [cytosol] + Raffinose [cytosol]. Raffinose transport in via proton symport, no gene assigned.
- H+ [extracellular space] + Riboflavin [extracellular space] -> H+ [cytosol] + Riboflavin [cytosol]. Riboflavin transport in via proton symport, encoded by WP_047983655.1.
- H+ [extracellular space] + Sulfate [extracellular space] -> H+ [cytosol] + Sulfate [cytosol]. Sulfate transport in via proton symport, encoded by WP_047984670.1 or WP_053074942.1.
- ATP [cytosol] + H2O [cytosol] + Spermidine [extracellular space] -> ADP [cytosol] + H+ [cytosol] + Phosphate [cytosol] + Spermidine [cytosol]. Spermidine transport via ABC system (EC 3.6.3.31), encoded by WP_047984281.1 and WP_047984469.1 and WP_053075027.1 and WP_053075029.1.
- Sulfur [extracellular space] <-> Sulfur [cytosol]. Sulfur diffusion, spontaneous (no gene).
- Phosphoenolpyruvate [cytosol] + Sucrose [extracellular space] -> Pyruvate [cytosol] + Sucrose 6-phosphate [cytosol]. Sucrose transport via PEP:Pyr PTS, encoded by WP_047983609.1 and WP_047983668.1 and WP_047985622.1.
- ATP [cytosol] + H2O [cytosol] + Taurine [extracellular space] -> ADP [cytosol] + H+ [cytosol] + Phosphate [cytosol] + Taurine [cytosol]. Taurine transport via ABC system (EC 3.6.3.36), encoded by WP_047983644.1 and WP_047983645.1 and WP_084710624.1.
- H+ [extracellular space] + Thymidine [extracellular space] -> H+ [cytosol] + Thymidine [cytosol]. Thymidine transport in via proton symport, encoded by WP_047982867.1.
- H+ [extracellular space] + L-Threonine [extracellular space] <-> H+ [cytosol] + L-Threonine [cytosol]. L threonine reversible transport via proton symport, encoded by WP_047983744.1.
- Phosphoenolpyruvate [cytosol] + Trehalose [extracellular space] -> Pyruvate [cytosol] + Alpha,alpha'-Trehalose 6-phosphate [cytosol]. Trehalose transport via PEP:Pyr PTS (EC 2.7.1.69), encoded by WP_047983668.1 and WP_047985622.1 and WP_084710595.1.
- H+ [extracellular space] + L-Tryptophan [extracellular space] <-> H+ [cytosol] + L-Tryptophan [cytosol]. L tryptophan reversible transport via proton symport, encoded by WP_047986152.1.
- H+ [extracellular space] + Uracil [extracellular space] -> H+ [cytosol] + Uracil [cytosol]. Uracil transport in via proton symport, encoded by WP_047982993.1 or WP_047984225.1.
- H+ [extracellular space] + Urate [extracellular space] <-> H+ [cytosol] + Urate [cytosol]. Urate permease, encoded by WP_047982817.1.
- H+ [extracellular space] + L-Valine [extracellular space] <-> H+ [cytosol] + L-Valine [cytosol]. L valine reversible transport via proton symport, encoded by WP_047984970.1.
- H+ [extracellular space] + Xanthine [extracellular space] -> H+ [cytosol] + Xanthine [cytosol]. Xanthine transport in via proton symport, encoded by WP_047982817.1.
- Zinc [cytosol] + H+ [extracellular space] + Potassium [extracellular space] -> H+ [cytosol] + Potassium [cytosol] + Zinc [extracellular space]. Zinc transport out via antiport, encoded by WP_047986477.1.
- ATP [cytosol] + H2O [cytosol] + Zinc [extracellular space] -> ADP [cytosol] + H+ [cytosol] + Phosphate [cytosol] + Zinc [cytosol]. Zinc transport via ABC system (EC 3.6.3.5), encoded by WP_053075102.1 or (WP_047983709.1 and WP_047983710.1).

Genes: WP_047982867.1, WP_047984454.1, WP_047984455.1, WP_047985173.1, WP_047984241.1, WP_047984938.1, WP_047984719.1, WP_047986477.1, WP_047986394.1, WP_047986395.1, WP_047983260.1, WP_047983261.1, WP_047983262.1, WP_047983221.1, WP_047986507.1, WP_047984063.1, WP_047984334.1, WP_047983597.1, WP_047983855.1, WP_047984723.1, WP_047983771.1, WP_047983772.1, WP_047983773.1, WP_047983774.1, WP_047984119.1, WP_047984030.1, WP_047983415.1, WP_047983416.1, WP_047983417.1, WP_047983913.1, WP_047983194.1, WP_047984718.1, WP_047985006.1, WP_047983591.1, WP_047986559.1, WP_047986560.1, WP_047985007.1, WP_047986561.1, WP_047983839.1, WP_047982919.1, WP_047986147.1, WP_047986148.1, WP_047986149.1, WP_047983720.1, WP_047985855.1, WP_047984442.1, WP_047984443.1, WP_047984533.1, WP_047986130.1, WP_047984213.1, WP_047983792.1, WP_047983644.1, WP_047983645.1, WP_084710624.1, WP_047984970.1, WP_047983658.1, WP_047985642.1, WP_047983516.1, WP_047983697.1, WP_047983698.1, WP_047983699.1, WP_047985537.1, WP_047985538.1, WP_047985539.1, WP_047985914.1, WP_053075102.1, WP_047983709.1, WP_047983710.1, WP_047984965.1, WP_047984966.1, WP_047984967.1, WP_047984968.1, WP_047983340.1, WP_047984714.1, WP_047985901.1, WP_047984985.1, WP_047985705.1, WP_047985706.1, WP_047985707.1, WP_047985708.1, WP_047984322.1, WP_047986303.1, WP_047984281.1, WP_047984469.1, WP_053075027.1, WP_053075029.1, WP_047983655.1, WP_047984670.1, WP_053074942.1, WP_047983609.1, WP_047983668.1, WP_047985622.1, WP_047983744.1, WP_084710595.1, WP_047986152.1, WP_047982993.1, WP_047984225.1, WP_047982817.1